L-histidine biosynthesis in Asticcacaulis benevestitus DSM 16100 = ATCC BAA-896

Class: Amino-acid biosynthesis. Proteins placed by automatic annotation (unreviewed entries).

Sub-pathway: L-histidine from 5-phospho-alpha-D-ribose 1-diphosphate
Step 1 of 9: ATP phosphoribosyltransferase (EC 2.4.2.17). Genes: hisG (ABENE_18660, V4PEF3)
  1-(5-phospho-beta-D-ribosyl)-ATP + diphosphate = 5-phospho-alpha-D-ribose 1-diphosphate + ATP [RHEA:18473]
Step 3 of 9: phosphoribosyl-AMP cyclohydrolase (EC 3.5.4.19); phosphoribosyl-ATP diphosphatase (EC 3.6.1.31). Genes: hisI (ABENE_18630, V4R251)
  1-(5-phospho-beta-D-ribosyl)-5'-AMP + H2O = 1-(5-phospho-beta-D-ribosyl)-5-[(5-phospho-beta-D-ribosylamino)methylideneamino]imidazole-4-carboxamide [RHEA:20049]
  1-(5-phospho-beta-D-ribosyl)-ATP + H2O = 1-(5-phospho-beta-D-ribosyl)-5'-AMP + diphosphate + H(+) [RHEA:22828]
Step 4 of 9: 1-(5-phosphoribosyl)-5-[(5-phosphoribosylamino)methylideneamino]imidazole-4-carboxamide isomerase (EC 5.3.1.16). Genes: hisA (ABENE_18640, V4PJC1)
  1-(5-phospho-beta-D-ribosyl)-5-[(5-phospho-beta-D-ribosylamino)methylideneamino]imidazole-4-carboxamide = 5-[(5-phospho-1-deoxy-D-ribulos-1-ylimino)methylamino]-1-(5-phospho-beta-D-ribosyl)imidazole-4-carboxamide [RHEA:15469]
Step 5 of 9: imidazole glycerol-phosphate synthase (EC 4.3.2.10). Genes: hisF (ABENE_18635, V4PEE8)
  5-[(5-phospho-1-deoxy-D-ribulos-1-ylimino)methylamino]-1-(5-phospho-beta-D-ribosyl)imidazole-4-carboxamide + L-glutamine = D-erythro-1-(imidazol-4-yl)glycerol 3-phosphate + 5-amino-1-(5-phospho-beta-D-ribosyl)imidazole-4-carboxamide + L-glutamate + H(+) [RHEA:24793]
Step 5 of 9: imidazole glycerol-phosphate synthase (EC 4.3.2.10); glutaminase (EC 3.5.1.2). Genes: hisH (ABENE_18645, V4PBQ2)
  5-[(5-phospho-1-deoxy-D-ribulos-1-ylimino)methylamino]-1-(5-phospho-beta-D-ribosyl)imidazole-4-carboxamide + L-glutamine = D-erythro-1-(imidazol-4-yl)glycerol 3-phosphate + 5-amino-1-(5-phospho-beta-D-ribosyl)imidazole-4-carboxamide + L-glutamate + H(+) [RHEA:24793]
  L-glutamine + H2O = L-glutamate + NH4(+) [RHEA:15889]
Step 6 of 9: imidazoleglycerol-phosphate dehydratase (EC 4.2.1.19). Genes: hisB (ABENE_18650, V4NUL9)
  D-erythro-1-(imidazol-4-yl)glycerol 3-phosphate = 3-(imidazol-4-yl)-2-oxopropyl phosphate + H2O [RHEA:11040]
Step 7 of 9: histidinol-phosphate transaminase (EC 2.6.1.9). Genes: hisC (ABENE_04760, V4Q730), hisC (ABENE_22330, V4QND7)
  L-histidinol phosphate + 2-oxoglutarate = 3-(imidazol-4-yl)-2-oxopropyl phosphate + L-glutamate [RHEA:23744]
Step 8 of 9: histidinol-phosphatase (EC 3.1.3.15). Genes: ABENE_10375 (V4PVG4)
  L-histidinol phosphate + H2O = L-histidinol + phosphate [RHEA:14465]
